L-lysine biosynthesis via AAA pathway in Natrialba aegyptia DSM 13077

Class: Amino-acid biosynthesis. Proteins placed by automatic annotation (unreviewed entries).

Sub-pathway: L-lysine from L-alpha-aminoadipate (Thermus route)
Step 2 of 5: [amino-group carrier protein]-L-2-aminoadipate 6-kinase (EC 2.7.2.17); [amino-group carrier protein]-L-glutamate 6-kinase (EC 2.7.2.19). Genes: lysZ (C480_09470, M0B7U2)
  [amino-group carrier protein]-C-terminal-N-(1,4-dicarboxybutan-1-yl)-L-glutamine + ATP = [amino-group carrier protein]-C-terminal-N-(1-carboxy-5-phosphooxy-5-oxopentan-1-yl)-L-glutamine + ADP [RHEA:41944]
  [amino-group carrier protein]-C-terminal-gamma-(L-glutamyl)-L-glutamate + ATP = [amino-group carrier protein]-C-terminal-gamma-(5-phospho-L-glutamyl)-L-glutamate + ADP [RHEA:52632]
Step 3 of 5: [amino-group carrier protein]-6-phospho-L-2-aminoadipate reductase (EC 1.2.1.103); [amino-group carrier protein]-5-phospho-L-glutamate reductase (EC 1.2.1.106). Genes: argC (C480_09465, M0B6N5)
  [amino-group carrier protein]-C-terminal-N-(1-carboxy-5-oxopentan-1-yl)-L-glutamine + phosphate + NADP(+) = [amino-group carrier protein]-C-terminal-N-(1-carboxy-5-phosphooxy-5-oxopentan-1-yl)-L-glutamine + NADPH + H(+) [RHEA:41948]
  [amino-group carrier protein]-C-terminal-gamma-(L-glutamyl-5-semialdehyde)-L-glutamate + phosphate + NADP(+) = [amino-group carrier protein]-C-terminal-gamma-(5-phospho-L-glutamyl)-L-glutamate + NADPH + H(+) [RHEA:52668]
Step 4 of 5: [amino group carrier protein]-gamma-(L-lysyl)-L-glutamate aminotransferase (EC 2.6.1.118); [amino-group carrier protein]-gamma-(L-ornithyl)-L-glutamate aminotransferase (EC 2.6.1.124). Genes: lysJ (C480_09475, M0B8G1)
  [amino-group carrier protein]-C-terminal-gamma-(L-lysyl)-L-glutamate + 2-oxoglutarate = [amino-group carrier protein]-C-terminal-N-(1-carboxy-5-oxopentan-1-yl)-L-glutamine + L-glutamate [RHEA:41952]
  [amino-group carrier protein]-C-terminal-gamma-(L-ornithyl)-L-glutamate + 2-oxoglutarate = [amino-group carrier protein]-C-terminal-gamma-(L-glutamyl-5-semialdehyde)-L-glutamate + L-glutamate [RHEA:52672]
Step 5 of 5: [amino group carrier protein]-lysine hydrolase (EC 3.5.1.130); [amino group carrier protein]-ornithine hydrolase (EC 3.5.1.132). Genes: lysK (C480_09480, M0BAA0)
  [amino-group carrier protein]-C-terminal-gamma-(L-lysyl)-L-glutamate + H2O = [amino-group carrier protein]-C-terminal-L-glutamate + L-lysine [RHEA:48684]
  [amino-group carrier protein]-C-terminal-gamma-(L-ornithyl)-L-glutamate + H2O = [amino-group carrier protein]-C-terminal-L-glutamate + L-ornithine [RHEA:52676]
